Coenzyme metabolism > pyridoxalphosphate biosynthesis > pyridoxal 5'-phosphate synthase complex
Triticum dicoccoides, MapMan bin assignment (PLAZA 5.0)

Identifier: 7.7.1
Parent bin: Coenzyme metabolism > pyridoxalphosphate biosynthesis
Child terms with annotated genes: Coenzyme metabolism > pyridoxalphosphate biosynthesis > pyridoxal 5'-phosphate synthase complex > synthase component (4); Coenzyme metabolism > pyridoxalphosphate biosynthesis > pyridoxal 5'-phosphate synthase complex > glutaminase component (4)

Coenzyme metabolism > pyridoxalphosphate biosynthesis > pyridoxal 5'-phosphate synthase complex > synthase component (4):
LOC119354793, LOC119363955, TRIDC4AG028690, TRIDC4BG021720

Coenzyme metabolism > pyridoxalphosphate biosynthesis > pyridoxal 5'-phosphate synthase complex > glutaminase component (4):
LOC119323570, LOC119291601, LOC119284573, LOC119314836
